L-lysine biosynthesis via DAP pathway in Salix brachista

Class: Amino-acid biosynthesis. Proteins placed by automatic annotation (unreviewed entries).

Sub-pathway: (S)-tetrahydrodipicolinate from L-aspartate
Step 1 of 4: aspartate kinase (EC 2.7.2.4). Genes: DKX38_021409 (A0A5N5K8E0), DKX38_003493 (A0A5N5NQ04)
  L-aspartate + ATP = 4-phospho-L-aspartate + ADP [RHEA:23776]
Step 1 of 4: aspartate kinase (EC 2.7.2.4); homoserine dehydrogenase (EC 1.1.1.3). Genes: DKX38_029522 (A0A5N5J3S1), DKX38_019924 (A0A5N5KHJ8)
  L-aspartate + ATP = 4-phospho-L-aspartate + ADP [RHEA:23776]
  L-homoserine + NADP(+) = L-aspartate 4-semialdehyde + NADPH + H(+) [RHEA:15761]
Step 2 of 4: aspartate-semialdehyde dehydrogenase (EC 1.2.1.11). Genes: DKX38_012991 (A0A5N5LQ56)
  L-aspartate 4-semialdehyde + phosphate + NADP(+) = 4-phospho-L-aspartate + NADPH + H(+) [RHEA:24284]
Step 3 of 4: 4-hydroxy-tetrahydrodipicolinate synthase (EC 4.3.3.7). Genes: DKX38_020842 (A0A5N5KBD1), DKX38_002903 (A0A5N5NNB6)
  L-aspartate 4-semialdehyde + pyruvate = (2S,4S)-4-hydroxy-2,3,4,5-tetrahydrodipicolinate + H2O + H(+) [RHEA:34171]

Sub-pathway: DL-2,6-diaminopimelate from LL-2,6-diaminopimelate
Step 1 of 1: diaminopimelate epimerase (EC 5.1.1.7). Genes: DKX38_009502 (A0A5N5MD75)
  (2S,6S)-2,6-diaminopimelate = meso-2,6-diaminopimelate [RHEA:15393]
